Pathway: Citrate cycle (TCA cycle) - Streptomyces cinnabarinus
KEGG pathway scir00020
Organism: Streptomyces cinnabarinus (Prokaryotes > Bacteria > Actinomycetota > Streptomyces)
Projected from a reference pathway through KEGG orthologs, so not all of it need apply to this organism.
Class: Metabolism > Carbohydrate metabolism

[Citrate cycle (TCA cycle, Krebs cycle) (module M00009, complete in this genome)]
(1) Acetyl-CoA + Oxaloacetate <=> Citrate. Citrate + CoA <=> Acetyl-CoA + H2O + Oxaloacetate (R00351, EC 2.3.3.1). Catalysed by citrate synthase: STRCI_003085, STRCI_003695, STRCI_006018, STRCI_006019.
(2) Citrate <=> Isocitrate. Citrate <=> cis-Aconitate + H2O (R01325, EC 4.2.1.3). Catalysed by aconitate hydratase: acnA (STRCI_006159). Then: Isocitrate <=> cis-Aconitate + H2O (R01900, EC 4.2.1.3). Catalysed by aconitate hydratase: acnA. Alternatively: Citrate <=> Isocitrate (R01324, EC 4.2.1.3). Catalysed by aconitate hydratase: acnA.
(3) Isocitrate => 2-Oxoglutarate. Isocitrate + NADP+ <=> Oxalosuccinate + NADPH + H+ (R01899, EC 1.1.1.42). Catalysed by isocitrate dehydrogenase: STRCI_007011. Then: Oxalosuccinate <=> 2-Oxoglutarate + CO2 (R00268, EC 1.1.1.42). Catalysed by isocitrate dehydrogenase: STRCI_007011. Alternatively: Isocitrate + NADP+ <=> 2-Oxoglutarate + CO2 + NADPH + H+ (R00267, EC 1.1.1.42). Catalysed by isocitrate dehydrogenase: STRCI_007011.
(4) 2-Oxoglutarate + Enzyme N6-(lipoyl)lysine => [Dihydrolipoyllysine-residue succinyltransferase] S-succinyldihydrolipoyllysine. 2-Oxoglutarate + Thiamin diphosphate <=> 3-Carboxy-1-hydroxypropyl-ThPP + CO2 (R00621, EC 1.2.4.2). Catalysed by multifunctional 2-oxoglutarate metabolism enzyme: STRCI_005475. Then: 3-Carboxy-1-hydroxypropyl-ThPP + Enzyme N6-(lipoyl)lysine <=> [Dihydrolipoyllysine-residue succinyltransferase] S-succinyldihydrolipoyllysine + Thiamin diphosphate (R03316, EC 1.2.4.2). Catalysed by multifunctional 2-oxoglutarate metabolism enzyme: STRCI_005475. Alternatively: 2-Oxoglutarate + Enzyme N6-(lipoyl)lysine <=> [Dihydrolipoyllysine-residue succinyltransferase] S-succinyldihydrolipoyllysine + CO2 (R01700, EC 1.2.4.2). Catalysed by multifunctional 2-oxoglutarate metabolism enzyme: STRCI_005475.
(5) [Dihydrolipoyllysine-residue succinyltransferase] S-succinyldihydrolipoyllysine <=> Succinyl-CoA + Enzyme N6-(dihydrolipoyl)lysine. Succinyl-CoA + Enzyme N6-(dihydrolipoyl)lysine <=> CoA + [Dihydrolipoyllysine-residue succinyltransferase] S-succinyldihydrolipoyllysine (R02570, EC 2.3.1.61). Catalysed by multifunctional 2-oxoglutarate metabolism enzyme: STRCI_005475.
(6) Enzyme N6-(dihydrolipoyl)lysine <=> Enzyme N6-(lipoyl)lysine. Enzyme N6-(dihydrolipoyl)lysine + NAD+ <=> Enzyme N6-(lipoyl)lysine + NADH + H+ (R07618, EC 1.8.1.4). Catalysed by dihydrolipoyl dehydrogenase: lpdA (STRCI_002399), lpdA (STRCI_007437).
Alternative to steps 4-5: 2-Oxoglutarate <=> Succinyl-CoA. 2 Reduced ferredoxin + Succinyl-CoA + CO2 + 2 H+ <=> 2 Oxidized ferredoxin + 2-Oxoglutarate + CoA (R01197, EC 1.2.7.11, 1.2.7.3). Catalysed by 2-oxoglutarate/2-oxoacid ferredoxin oxidoreductase subunit alpha: STRCI_002993, STRCI_004785, STRCI_006120; 2-oxoglutarate/2-oxoacid ferredoxin oxidoreductase subunit beta: STRCI_002992, STRCI_004784, STRCI_006119.
(7) Succinyl-CoA <=> Succinate. ATP + Succinate + CoA <=> ADP + Orthophosphate + Succinyl-CoA (R00405, EC 6.2.1.5). Catalysed by succinyl-CoA synthetase alpha subunit: sucD (STRCI_004966), sucD (STRCI_006707); succinyl-CoA synthetase beta subunit: sucC (STRCI_004965), sucC (STRCI_006706).
(8) Succinate <=> Fumarate. Quinone + Succinate <=> Hydroquinone + Fumarate (R02164, EC 1.3.5.1). Catalysed by succinate dehydrogenase flavoprotein subunit: sdhA (STRCI_005025), STRCI_005287, STRCI_007102; succinate dehydrogenase iron-sulfur subunit: STRCI_005024, STRCI_005286, STRCI_007103; succinate dehydrogenase cytochrome b subunit: sdhC (STRCI_005027), STRCI_007101; succinate dehydrogenase membrane anchor subunit: STRCI_005026.
(9) Fumarate <=> (S)-Malate. (S)-Malate <=> Fumarate + H2O (R01082, EC 4.2.1.2). Catalysed by fumarate hydratase, class I: STRCI_005246; fumarate hydratase, class II: STRCI_005242.
(10) (S)-Malate <=> Oxaloacetate. (S)-Malate + NAD+ <=> Oxaloacetate + NADH + H+ (R00342, EC 1.1.1.37). Catalysed by malate dehydrogenase: STRCI_004980.

[Pyruvate oxidation, pyruvate => acetyl-CoA (module M00307, complete in this genome)]
(1) Pyruvate + Thiamin diphosphate => 2-(alpha-Hydroxyethyl)thiamine diphosphate. Pyruvate + Thiamin diphosphate <=> 2-(alpha-Hydroxyethyl)thiamine diphosphate + CO2 (R00014, EC 1.2.4.1). Catalysed by pyruvate dehydrogenase E1 component: aceE (STRCI_002402), aceE (STRCI_002618).
(2) 2-(alpha-Hydroxyethyl)thiamine diphosphate + Enzyme N6-(lipoyl)lysine <=> [Dihydrolipoyllysine-residue acetyltransferase] S-acetyldihydrolipoyllysine + Thiamin diphosphate (R03270, EC 1.2.4.1). Catalysed by pyruvate dehydrogenase E1 component: aceE.
(3) [Dihydrolipoyllysine-residue acetyltransferase] S-acetyldihydrolipoyllysine <=> Acetyl-CoA + Enzyme N6-(dihydrolipoyl)lysine. Acetyl-CoA + Enzyme N6-(dihydrolipoyl)lysine <=> CoA + [Dihydrolipoyllysine-residue acetyltransferase] S-acetyldihydrolipoyllysine (R02569, EC 2.3.1.12). Catalysed by pyruvate dehydrogenase E2 component (dihydrolipoyllysine-residue acetyltransferase): sucB (STRCI_002400).
Alternative to steps 1-3: Pyruvate => Acetyl-CoA. Pyruvate + CoA + NAD+ <=> Acetyl-CoA + CO2 + NADH + H+ (R00209, EC 1.2.1.104). Catalysed by pyruvate dehydrogenase E1 component: aceE; dihydrolipoyl dehydrogenase: lpdA; pyruvate dehydrogenase E2 component (dihydrolipoyllysine-residue acetyltransferase): sucB. Alternatively: 2 Reduced ferredoxin + Acetyl-CoA + CO2 + 2 H+ <=> 2 Oxidized ferredoxin + Pyruvate + CoA (R01196, EC 1.2.7.11). Catalysed by 2-oxoglutarate/2-oxoacid ferredoxin oxidoreductase subunit alpha: STRCI_002993, STRCI_004785, STRCI_006120; 2-oxoglutarate/2-oxoacid ferredoxin oxidoreductase subunit beta: STRCI_002992, STRCI_004784, STRCI_006119.
(4) Enzyme N6-(dihydrolipoyl)lysine <=> Enzyme N6-(lipoyl)lysine. Reaction R07618 (lpdA), as in step 6 of module M00009.

[Further reactions]
Oxaloacetate => Phosphoenolpyruvate. GTP + Oxaloacetate <=> GDP + Phosphoenolpyruvate + CO2 (R00431, EC 4.1.1.32). Catalysed by phosphoenolpyruvate carboxykinase (GTP): STRCI_005159.
Oxaloacetate => Phosphoenolpyruvate. ITP + Oxaloacetate <=> IDP + Phosphoenolpyruvate + CO2 (R00726, EC 4.1.1.32). Catalysed by phosphoenolpyruvate carboxykinase (GTP): STRCI_005159.
Pyruvate => Oxaloacetate. ATP + Pyruvate + HCO3- <=> ADP + Orthophosphate + Oxaloacetate (R00344, EC 6.4.1.1). Catalysed by pyruvate carboxylase: STRCI_007216.

[Modules complete in this genome]
Citrate cycle, first carbon oxidation, oxaloacetate => 2-oxoglutarate (M00010)
Citrate cycle, second carbon oxidation, 2-oxoglutarate => oxaloacetate (M00011)
Gluconeogenesis, oxaloacetate => fructose-6P (M00003)
Citrate cycle (TCA cycle, Krebs cycle) (M00009)
Pyruvate oxidation, pyruvate => acetyl-CoA (M00307)
